Organism: Oceanomicrobium pacificus. Proteins placed by automatic annotation (unreviewed entries).

Sub-pathway: 1-deoxy-D-xylulose 5-phosphate from D-glyceraldehyde 3-phosphate and pyruvate
Step 1 of 1: 1-deoxy-D-xylulose-5-phosphate synthase (EC 2.2.1.7). Genes: dxs (GSH16_05815, A0A6B0TUZ2)
  D-glyceraldehyde 3-phosphate + pyruvate + H(+) = 1-deoxy-D-xylulose 5-phosphate + CO2 [RHEA:12605]

Pathway: 1-deoxy-D-xylulose 5-phosphate biosynthesis (metabolic intermediate biosynthesis) in Oceanomicrobium pacificus.
